A KEGG organism pathway
Organism: Capnocytophaga leadbetteri (Prokaryotes > Bacteria > Bacteroidota > Capnocytophaga)
Derived from the reference map by orthology, which does not show that the pathway is active here.

Reaction sequence 1:
1) Phosphatidate => CDP-diacylglycerol. CTP + Phosphatidate <=> Diphosphate + CDP-diacylglycerol (R01799, EC 2.7.7.41). Catalysed by phosphatidate cytidylyltransferase: CGC53_02540.
2) CDP-diacylglycerol => Phosphatidylserine. CDP-diacylglycerol + L-Serine <=> CMP + Phosphatidylserine (R01800, EC 2.7.8.8). Catalysed by CDP-diacylglycerol---serine O-phosphatidyltransferase: CGC53_00555.
3) Phosphatidylserine => Phosphatidylethanolamine. Phosphatidylserine <=> Phosphatidylethanolamine + CO2 (R02055, EC 4.1.1.65). Catalysed by phosphatidylserine decarboxylase: CGC53_10285.

Further reactions:
1,2-Diacyl-sn-glycerol => Phosphatidate. ATP + 1,2-Diacyl-sn-glycerol <=> ADP + Phosphatidate (R02240, EC 2.7.1.107). Catalysed by diacylglycerol kinase (ATP): CGC53_09360.
Phosphatidylcholine => 1-Acyl-sn-glycero-3-phosphocholine. Phosphatidylcholine + H2O <=> 1-Acyl-sn-glycero-3-phosphocholine + Fatty acid (R01315, EC 3.1.1.4). Catalysed by phospholipase A1/A2: CGC53_00915.
Phosphatidylcholine => 2-Acyl-sn-glycero-3-phosphocholine. Phosphatidylcholine + H2O <=> 2-Acyl-sn-glycero-3-phosphocholine + Fatty acid (R01316, EC 3.1.1.32). Catalysed by phospholipase A1/A2: CGC53_00915.
sn-Glycero-3-phosphocholine => sn-Glycerol 3-phosphate + Choline. sn-Glycero-3-phosphocholine + H2O <=> Choline + sn-Glycerol 3-phosphate (R01030, EC 3.1.4.46). Catalysed by glycerophosphoryl diester phosphodiesterase: CGC53_05040.
sn-Glycerol 3-phosphate <=> Glycerone phosphate. sn-Glycerol 3-phosphate + NAD+ <=> Glycerone phosphate + NADH + H+ (R00842, EC 1.1.1.94). Catalysed by glycerol-3-phosphate dehydrogenase (NAD(P)+): CGC53_07920.
1-Acyl-sn-glycerol 3-phosphate => Phosphatidate. Phosphatidate + CoA <=> 1-Acyl-sn-glycerol 3-phosphate + Acyl-CoA (R02241, EC 2.3.1.51). Catalysed by 1-acyl-sn-glycerol-3-phosphate acyltransferase: CGC53_01005, CGC53_07900.
sn-Glycerol 3-phosphate <=> Glycerone phosphate. sn-Glycerol 3-phosphate + NADP+ <=> Glycerone phosphate + NADPH + H+ (R00844, EC 1.1.1.94). Catalysed by glycerol-3-phosphate dehydrogenase (NAD(P)+): CGC53_07920.
Phosphatidylserine => 2-Acyl-sn-glycero-3-phosphoserine. Phosphatidylserine + H2O <=> 2-Acyl-sn-glycero-3-phosphoserine + Fatty acid (R04034, EC 3.1.1.32). Catalysed by phospholipase A1/A2: CGC53_00915.
Phosphatidylethanolamine => 1-Acyl-sn-glycero-3-phosphoethanolamine. Phosphatidylethanolamine + H2O <=> 1-Acyl-sn-glycero-3-phosphoethanolamine + Fatty acid (R02053, EC 3.1.1.4). Catalysed by phospholipase A1/A2: CGC53_00915.
sn-Glycero-3-phosphoethanolamine => Ethanolamine + sn-Glycerol 3-phosphate. sn-Glycero-3-phosphoethanolamine + H2O <=> Ethanolamine + sn-Glycerol 3-phosphate (R01470, EC 3.1.4.46). Catalysed by glycerophosphoryl diester phosphodiesterase: CGC53_05040.
Phosphatidylethanolamine => 2-Acyl-sn-glycero-3-phosphoethanolamine. Phosphatidylethanolamine + H2O <=> 2-Acyl-sn-glycero-3-phosphoethanolamine + Fatty acid (R02054, EC 3.1.1.32). Catalysed by phospholipase A1/A2: CGC53_00915.
CDP-diacylglycerol + Phosphatidylglycerol => Cardiolipin. Phosphatidylglycerol + CDP-diacylglycerol <=> Cardiolipin + CMP (R02030, EC 2.7.8.41). Catalysed by cardiolipin synthase (CMP-forming): CGC53_07605.

The pathway described above: Glycerophospholipid metabolism - Capnocytophaga leadbetteri
KEGG pathway clk00564
Class: Metabolism > Lipid metabolism

Modules complete in this genome:
Phosphatidylethanolamine (PE) biosynthesis, PA => PS => PE (M00093)
